One subsystem of AGORA2 Streptococcus dysgalactiae subsp equisimilis SK1250, a genome-scale metabolic model of Streptococcus dysgalactiae subsp equisimilis SK1250, version 2.01: 22 reactions and 18 genes.

- Maltose + maltotriose → D-glucose + Maltotetraose in the cytosol. Amylomaltase (maltotriose) (EC 2.4.1.25), encoded by HMPREF9963_RS07530.
- Water + alpha-Methyl-D-glucoside ⇌ D-glucose + methanol in the cytosol. beta-glucosidase (methyl-alpha-D-glucoside) (EC 3.2.1.21), encoded by HMPREF9963_RS07655 or HMPREF9963_RS09135.
- Water + beta-Methylglucoside ⇌ D-glucose + methanol in the cytosol. beta-glucosidase (EC 3.2.1.21), encoded by HMPREF9963_RS09135 or HMPREF9963_RS07655.
- 2 Sucrose ⇌ 1F-beta-D-Fructosylsucrose + D-glucose in the cytosol. Sucrose:sucrose 1F-beta-D-fructosyltransferase, encoded by WP_003062319.1 or HMPREF9963_RS09440.
- Maltose + Maltotetraose → D-glucose + maltopentaose in the cytosol. Amylomaltase (maltotetraose) (EC 2.4.1.25), encoded by HMPREF9963_RS07530.
- Maltose + maltopentaose → D-glucose + Maltohexaose in the cytosol. Amylomaltase (maltopentaose) (EC 2.4.1.25), encoded by HMPREF9963_RS07530.
- Maltose + Maltohexaose → D-glucose + maltoheptaose in the cytosol. Amylomaltase (maltohexaose) (EC 2.4.1.25), encoded by HMPREF9963_RS07530.
- maltoheptaose + hydrogenphosphate ⇌ D-Glucose 1-phosphate + Maltohexaose in the cytosol. Maltodextrin phosphorylase (maltoheptaose) (EC 2.4.1.1), encoded by HMPREF9963_RS07525 or WP_003060183.1.
- 3-Phospho-D-glyceroyl phosphate + D-Glucose 1-phosphate → 3-Phospho-D-glycerate + Alpha-D-Glucose 1,6-bisphosphate in the cytosol. 3 phospho D glyceroyl phosphate alpha D glucose 1 phosphate 6 phosphotransferase, encoded by pfkA or HMPREF9963_RS06870.
- 2 D-Glucose 1-phosphate + proton → Alpha-D-Glucose 1,6-bisphosphate + D-glucose in the cytosol. D Glucose 1 phosphate D glucose 1 phosphate 6 phosphotransferase irreversible, encoded by WP_003062411.1 or WP_003061110.1.
- maltopentaose + hydrogenphosphate ⇌ D-Glucose 1-phosphate + Maltotetraose in the cytosol. Maltodextrin phosphorylase (maltopentaose) (EC 2.4.1.1), encoded by WP_003060183.1 or HMPREF9963_RS07525.
- Maltohexaose + hydrogenphosphate ⇌ D-Glucose 1-phosphate + maltopentaose in the cytosol. Maltodextrin phosphorylase (maltohexaose) (EC 2.4.1.1), encoded by HMPREF9963_RS07525 or WP_003060183.1.
- 8 Water + starch, structure 1 (1,6-{7[1,4-Glc], 4[1,4-Glc]}) → 8 D-glucose + starch, structure 2 (1,6-{2[1,4-Glc], [1,4-Glc]}) in the extracellular space. Alpha-Amylase, Extracellular (Strch1 -> Strch2), no gene assigned.
- Water + starch, structure 2 (1,6-{2[1,4-Glc], [1,4-Glc]}) → D-glucose + Maltose in the extracellular space. Oligo-1, 6-Glucosidase (Strch2 ->Strch3), Extracellular, no gene assigned.
- cellobiose + Water → 2 D-glucose in the cytosol. 1,4-beta-D-Glucan glucohydrolase (EC 3.2.1.21), encoded by HMPREF9963_RS07655 or HMPREF9963_RS09135.
- Water + Sucrose 6-phosphate → D-Fructose + D-Glucose 6-phosphate in the cytosol. beta-fructofuranosidase (EC 3.2.1.26), no gene assigned.
- ADP alpha-D-glucoside(2-) → ADP + Glycogen + proton in the cytosol. glycogen synthase (ADPGlc) (EC 2.4.1.21), encoded by HMPREF9963_RS04950.
- Glycogen + hydrogenphosphate → D-Glucose 1-phosphate in the cytosol. glycogen phosphorylase, encoded by WP_003060183.1 or HMPREF9963_RS07525.
- Water + Maltose → 2 D-glucose in the cytosol. Alpha-Glucosidase (EC 3.2.1.20), encoded by HMPREF9963_RS00050 or (HMPREF9963_RS09155 or WP_003060048.1).
- Water + Maltose 6-phosphate → D-Glucose 6-phosphate + D-glucose in the cytosol. maltose-6-phosphate hydrolase (EC 3.2.1.122), no gene assigned.
- Water + alpha,alpha-Trehalose 6-phosphate → D-Glucose 6-phosphate + D-glucose in the cytosol. trehalose-6-phosphate hydrolase (EC 3.2.1.93), encoded by HMPREF9963_RS00925.
- Water + Trehalose → 2 D-glucose in the cytosol. Alpha, Alpha-Trehalase (EC 3.2.1.28), encoded by WP_003061513.1 or HMPREF9963_RS08190.

Genes: HMPREF9963_RS07530, HMPREF9963_RS07655, HMPREF9963_RS09135, pfkA, HMPREF9963_RS06870, WP_003062411.1, WP_003061110.1, WP_003060183.1, HMPREF9963_RS07525, HMPREF9963_RS04950, HMPREF9963_RS00050, HMPREF9963_RS09155, WP_003060048.1, WP_003062319.1, HMPREF9963_RS09440, HMPREF9963_RS00925, WP_003061513.1, HMPREF9963_RS08190

Subsystem: Starch and sucrose metabolism